# Cell wall organisation > pectin > modification and degradation > polygalacturonase activities > polygalacturonase (QRT3)

Organism: Quercus lobata
Source: MapMan bin assignment (PLAZA 5.0)

Genes assigned to this bin (8):
LOC115984663, LOC115987128, LOC115987238, LOC115987973, LOC115988134, LOC115988161, LOC115992769, QL11p012477

Identifier: 21.3.5.1.2
Parent bin: Cell wall organisation > pectin > modification and degradation > polygalacturonase activities
